Propanoate metabolism in unclassified Muribaculaceae (metagenomic species pangenome msp_0813)
Subsystem of Gut microbiome atlas model msp_0813, a genome-scale metabolic model of unclassified Muribaculaceae (metagenomic species pangenome msp_0813). It holds 8 reactions.
The model file names no subsystems; reactions are grouped by the subsystem or pathway that their identifiers have in BiGG, VMH, KEGG or MetaCyc, so a group may be only a fragment of its pathway.

- CoA + Propionyladenylate => AMP + Propionyl-CoA in the cytosol. Propinol adenylate:CoA ligase (AMP-forming) (EC 6.2.1.1, 6.2.1.17), no gene assigned.
- Phosphate + H+ + Propionyl-CoA <=> CoA + Propionyl phosphate in the cytosol. acetyl-CoA:phosphate acetyltransferase (EC 2.3.1.8), no gene assigned.
- ADP + Propionyl phosphate => ATP + H+ + Propionate in the cytosol. ATP:acetate phosphotransferase (EC 2.7.2.1, 2.7.2.15), no gene assigned.
- Propionyl-CoA + Electron-transferring flavoprotein <=> Acrylyl-CoA + Reduced electron-transferring flavoprotein in the cytosol. Propanoyl-CoA:(acceptor) 2,3-oxidoreductase (EC 1.3.99.3), no gene assigned.
- Glycerone-phosphate => Phosphate + H+ + 2-Oxopropanal in the cytosol. Glycerone-phosphate phospho-lyase (EC 4.2.3.3), no gene assigned.
- PPi + Propionyladenylate => ATP + H+ + Propionate in the cytosol. Propanoate:CoA ligase (AMP-forming) (EC 6.2.1.1, 6.2.1.17), no gene assigned.
- Acetate + Acetoacetyl-CoA <=> Acetyl-CoA + Acetoacetate in the cytosol. Acetoacetyl-CoA:acetate CoA-transferase (EC 2.8.3.8), no gene assigned.
- CoA + 2-Oxobutyrate => Formate + Propionyl-CoA in the cytosol. Acetyl-CoA:formate C-acetyltransferase (EC 2.3.1.54), no gene assigned.